Arginine biosynthesis in Novosphingopyxis iocasae PB63

Genome GCF_014334095.1 (Alphaproteobacteria); 10 of 12 orthologous groups present.

- ArgJ, Glutamate N-acetyltransferase (ornithine transacetylase) (COG1364; EC 2.3.1.1;EC 2.3.1.35): H7X45_RS02925 (WP_187336066.1, 409 aa)
  L-glutamate + acetyl-CoA = N-acetyl-L-glutamate + CoA + H(+); N(2)-acetyl-L-ornithine + L-glutamate = N-acetyl-L-glutamate + L-ornithine
- ArgB, N-acetylglutamate kinase (COG0548; EC 2.7.2.8): H7X45_RS12030 (WP_187335093.1, 301 aa)
  N-acetyl-L-glutamate + ATP = N-acetyl-L-glutamyl 5-phosphate + ADP
- ArgC, N-acetyl-gamma-glutamylphosphate reductase (COG0002; EC 1.2.1.38): H7X45_RS07960 (WP_187334386.1, 308 aa)
  N-acetyl-L-glutamate 5-semialdehyde + phosphate + NADP(+) = N-acetyl-L-glutamyl 5-phosphate + NADPH + H(+)
- ArgD, Acetylornithine aminotransferase (COG4992; EC 2.6.1.11;EC 2.6.1.17): H7X45_RS10340 (WP_187334802.1, 399 aa)
  N(2)-acetyl-L-ornithine + 2-oxoglutarate = N-acetyl-L-glutamate 5-semialdehyde + L-glutamate; N-succinyl-(2S,6S)-2,6-diaminopimelate + 2-oxoglutarate = (S)-2-succinylamino-6-oxoheptanedioate + L-glutamate
- ArgE, Acetylornithine deacetylase (COG0624; EC 3.5.1.16): H7X45_RS00045 (WP_187335572.1, 376 aa), H7X45_RS00150 (WP_187335590.1, 402 aa), H7X45_RS05890 (WP_187336583.1, 477 aa), H7X45_RS12440 (WP_187335160.1, 386 aa)
  N(2)-acetyl-L-ornithine + H2O = L-ornithine + acetate
- CarA, Carbamoylphosphate synthase small subunit (COG0505; EC 6.3.5.5): H7X45_RS03045 (WP_187336089.1, 391 aa)
  hydrogencarbonate + L-glutamine + 2 ATP + H2O = carbamoyl phosphate + L-glutamate + 2 ADP + phosphate + 2 H(+)
- CarB, Carbamoylphosphate synthase large subunit (COG0458; EC 6.3.5.5): H7X45_RS03055 (WP_187336091.1, 1117 aa)
  hydrogencarbonate + L-glutamine + 2 ATP + H2O = carbamoyl phosphate + L-glutamate + 2 ADP + phosphate + 2 H(+)
- ArgF, Ornithine carbamoyltransferase (COG0078; EC 2.1.3.3): H7X45_RS10335 (WP_187334801.1, 308 aa)
  carbamoyl phosphate + L-ornithine = L-citrulline + phosphate + H(+)
- ArgG, Argininosuccinate synthase (COG0137; EC 6.3.4.5): H7X45_RS14015 (WP_187335390.1, 407 aa)
  L-citrulline + L-aspartate + ATP = 2-(N(omega)-L-arginino)succinate + AMP + diphosphate + H(+)
- ArgH, Argininosuccinate lyase (COG0165; EC 4.3.2.1): H7X45_RS09400 (WP_187337084.1, 456 aa)
  2-(N(omega)-L-arginino)succinate = fumarate + L-arginine
Not found in this genome: ArgA (COG1246), ArgD (COG0160)
